Candidatus Blochmanniella pennsylvanica str. BPEN
=================================================

Carbohydrate-active enzymes of this genome, by CAZy family (locus or protein name [GenBank protein]).
Taxonomy ID: 291272
Lineage: cellular organisms; Bacteria; Pseudomonadati; Pseudomonadota; Gammaproteobacteria; Enterobacterales; Enterobacteriaceae; Enterobacteriaceae incertae sedis; ant, tsetse, mealybug, aphid, etc. endosymbionts; ant endosymbionts; Candidatus Blochmanniella; Candidatus Blochmanniella pennsylvanica
Glycoside Hydrolases (GH) in 1 proteins; GlycosylTransferases (GT) in 8 proteins; Carbohydrate Esterases (CE) in 2 proteins

GH23 (1): BPEN_402 (EmtA) [AAZ41026.1]
GT9 (2): BPEN_631 (RfaF) [AAZ41229.1]; BPEN_632 (RfaC) [AAZ41230.1]
GT19 (1): BPEN_292 (LpxB) [AAZ40923.1]
GT28 (1): BPEN_146 (MurG) [AAZ40786.1]
GT30 (1): BPEN_633 (Kdta) [AAZ41231.1]
GT51 (1): BPEN_159 (MrcB) [AAZ40799.1]
GT119 (2): BPEN_145 (FtsW) [AAZ40785.1]; BPEN_316 (MrdB) [AAZ40946.1]
CE9 (1): BPEN_330 (NagA) [AAZ40956.1]
CE11 (1): BPEN_151 (LpxC) [AAZ40791.1]